Pentose phosphate pathway in Acidiphilium cryptum JF-5

Class: Carbohydrate degradation. Proteins placed by automatic annotation (unreviewed entries).

Sub-pathway: D-ribose 5-phosphate from D-ribulose 5-phosphate (non-oxidative stage)
Step 1 of 1: ribose-5-phosphate isomerase (EC 5.3.1.6). Genes: rpiA (Acry_1272, A5FY01)
  aldehydo-D-ribose 5-phosphate = D-ribulose 5-phosphate [RHEA:14657]

Sub-pathway: D-glyceraldehyde 3-phosphate and beta-D-fructose 6-phosphate from D-ribose 5-phosphate and D-xylulose 5-phosphate (non-oxidative stage)
Step 2 of 3: transaldolase (EC 2.2.1.2). Genes: tal (Acry_1277, A5FY06)
  D-sedoheptulose 7-phosphate + D-glyceraldehyde 3-phosphate = D-erythrose 4-phosphate + beta-D-fructose 6-phosphate [RHEA:17053]

Sub-pathway: D-ribulose 5-phosphate from D-glucose 6-phosphate (oxidative stage)
Step 1 of 3: glucose-6-phosphate dehydrogenase (NADP(+)) (EC 1.1.1.49); glucose-6-phosphate dehydrogenase [NAD(P)(+)] (EC 1.1.1.363). Genes: zwf (Acry_0465, A5FVQ7), zwf (Acry_1275, A5FY04)
  D-glucose 6-phosphate + NADP(+) = 6-phospho-D-glucono-1,5-lactone + NADPH + H(+) [RHEA:15841]
Step 2 of 3: 6-phosphogluconolactonase (EC 3.1.1.31). Genes: pgl (Acry_1273, A5FY02)
  6-phospho-D-glucono-1,5-lactone + H2O = 6-phospho-D-gluconate + H(+) [RHEA:12556]

Not placed at a step:
Other members. Genes: Acry_1276 (A5FY05)
